# Cationic antimicrobial peptide (CAMP) resistance - Enterocloster clostridioformis
KEGG pathway eclf01503
Organism: Enterocloster clostridioformis (Prokaryotes > Bacteria > Clostridia > Enterocloster)
The steps and any description are KEGG's general ones. This genome's genes are matched to them by orthology.
Only part of this genome's gene assignments is listed here.
Class: Human Diseases > Drug resistance: antimicrobial

Genes
QMP25_40655: N-acetylmuramoyl-L-alanine amidase [K01448; EC 3.5.1.28]
QMP25_16500: efflux RND transporter periplasmic adaptor subunit [K03585]
